Alanine, aspartate and glutamate metabolism in unclassified Clostridium (metagenomic species pangenome msp_1677)
Subsystem of Gut microbiome atlas model msp_1677, a genome-scale metabolic model of unclassified Clostridium (metagenomic species pangenome msp_1677). It holds 20 reactions.
The model file names no subsystems; reactions are grouped by the subsystem or pathway that their identifiers have in BiGG, VMH, KEGG or MetaCyc, so a group may be only a fragment of its pathway.

1. 2-Oxoglutaramate amidohydrolase (rxn00200), EC 3.5.1.3
   H2O + 2-Oxoglutaramate -> NH3 + 2-Oxoglutarate  (cytosol)

2. L-Glutamate:NADP+ oxidoreductase (transaminating) (rxn00085), EC 1.4.1.13
   NADPH + 2-Oxoglutarate + L-Glutamine + H+ -> NADP + 2 L-Glutamate  (cytosol)

3. L-Glutamate:ammonia ligase (ADP-forming) (rxn00187), EC 6.3.1.2
   ATP + NH3 + L-Glutamate -> ADP + Phosphate + L-Glutamine + H+  (cytosol)

4. L-Glutamine amidohydrolase (rxn00189), EC 3.5.1.2, 3.5.1.38, 6.3.5.5
   H2O + L-Glutamine -> NH3 + L-Glutamate  (cytosol)

5. L-Glutamate 1-carboxy-lyase (rxn00194), EC 4.1.1.15, 4.1.1.19
   L-Glutamate + H+ -> CO2 + GABA  (cytosol)

6. 4-Aminobutanoate:2-oxoglutarate aminotransferase (rxn01204), EC 2.6.1.19
   2-Oxoglutarate + GABA <-> L-Glutamate + 4-Oxobutanoate  (cytosol)

7. L-Aspartate:2-oxoglutarate aminotransferase (rxn00260), EC 2.6.1.1
   2-Oxoglutarate + L-Aspartate <-> L-Glutamate + Oxaloacetate  (cytosol)

8. L-aspartate:L-glutamine amido-ligase (AMP-forming) (rxn00416), EC 6.3.5.4
   H2O + ATP + L-Aspartate + L-Glutamine -> PPi + AMP + L-Glutamate + L-Asparagine  (cytosol)

9. L-Asparagine amidohydrolase (rxn00342), EC 3.5.1.1, 3.5.1.38
   H2O + L-Asparagine -> NH3 + L-Aspartate  (cytosol)

10. L-Aspartic acid:oxygen oxidoreductase (deaminating) (rxn00262), EC 1.4.3.2, 1.4.3.16
   H2O + O2 + L-Aspartate -> NH3 + H2O2 + Oxaloacetate  (cytosol)

11. L-Aspartate 4-carboxy-lyase (rxn00279), EC 4.1.1.12
   L-Aspartate + H+ -> CO2 + L-Alanine  (cytosol)

12. L-Alanine:glyoxylate aminotransferase (rxn00272), EC 2.6.1.44
   L-Alanine + Glyoxalate <-> Pyruvate + Glycine  (cytosol)

13. L-Aspartate:ammonia ligase (AMP-forming) (rxn00340), EC 6.3.1.1
   ATP + NH3 + L-Aspartate -> PPi + AMP + L-Asparagine  (cytosol)

14. L-Aspartate racemase (rxn00348), EC 5.1.1.13
   L-Aspartate <-> D-Aspartate  (cytosol)

15. L-Citrulline:L-aspartate ligase (AMP-forming) (rxn01434), EC 6.3.4.5
   ATP + L-Aspartate + Citrulline <-> PPi + AMP + L-Argininosuccinate  (cytosol)

16. N-(L-Argininosuccinate) arginie-lyase (rxn00802), EC 4.3.2.1
   L-Argininosuccinate -> L-Arginine + Fumarate  (cytosol)

17. L-Glutamine:D-fructose-6-phosphate aminotransferase (hexose (rxn00555), EC 2.6.1.16
   L-Glutamine + D-fructose-6-phosphate -> L-Glutamate + D-Glucosamine phosphate  (cytosol)

18. L-Glutamate:NAD+ oxidoreductase (deaminating) (rxn00182), EC 1.4.1.2, 1.4.1.3, 1.4.1.4
   NADH + NH3 + 2-Oxoglutarate + H+ -> H2O + NAD + L-Glutamate  (cytosol)

19. L-Glutamate:NADP+ oxidoreductase (deaminating) (rxn00184), EC 1.4.1.3, 1.4.1.4
   NADPH + NH3 + 2-Oxoglutarate + H+ -> H2O + NADP + L-Glutamate  (cytosol)

20. 2-Oxosuccinamate amidohydrolase (rxn00254), EC 3.5.1.3
   H2O + 2-Oxosuccinamate -> NH3 + Oxaloacetate  (cytosol)